Heparin biosynthesis in Geococcyx californianus

Class: Glycan metabolism. Proteins placed by automatic annotation (unreviewed entries).

Member: heparosan-N-sulfate-glucuronate 5-epimerase (EC 5.1.3.17). Genes: Glce (GEOCAL_R07164, A0A7K4JIH3)
  [heparosan-N-sulfate](n) = [heparan-N-sulfate](n) [RHEA:20197]
Member: [heparan sulfate]-glucosamine N-sulfotransferase (EC 2.8.2.8). Genes: Ndst1 (GEOCAL_R06836, A0A7K4JPM6)
  alpha-D-glucosaminyl-[heparan sulfate](n) + 3'-phosphoadenylyl sulfate = N-sulfo-alpha-D-glucosaminyl-[heparan sulfate](n) + adenosine 3',5'-bisphosphate + 2 H(+) [RHEA:21980]
Other members. Genes: Ndst2 (GEOCAL_R00102, A0A7K4IYF0)
